Organism: Demequina mangrovi. Proteins placed by automatic annotation (unreviewed entries).

Sub-pathway: L-valine from pyruvate
Step 1 of 4: acetolactate synthase (EC 2.2.1.6). Genes: SAMN05421637_1343 (A0A1H6XDH6), SAMN05421637_1344 (A0A1H6XL52)
  2 pyruvate + H(+) = (2S)-2-acetolactate + CO2 [RHEA:25249]
Step 2 of 4: ketol-acid reductoisomerase (NADP(+)) (EC 1.1.1.86); ketol-acid reductoisomerase [NAD(P)(+)] (EC 1.1.1.383). Genes: ilvC (SAMN05421637_1345, A0A1H6X901)
  (2R)-2,3-dihydroxy-3-methylbutanoate + NADP(+) = (2S)-2-acetolactate + NADPH + H(+) [RHEA:22068]
  (2R,3R)-2,3-dihydroxy-3-methylpentanoate + NADP(+) = (S)-2-ethyl-2-hydroxy-3-oxobutanoate + NADPH + H(+) [RHEA:13493]
Step 3 of 4: dihydroxy-acid dehydratase (EC 4.2.1.9). Genes: ilvD (SAMN05421637_1340, A0A1H6XKV2)
  (2R,3R)-2,3-dihydroxy-3-methylpentanoate = (S)-3-methyl-2-oxopentanoate + H2O [RHEA:27694]
  (2R)-2,3-dihydroxy-3-methylbutanoate = 3-methyl-2-oxobutanoate + H2O [RHEA:24809]
Step 4 of 4: branched-chain-amino-acid transaminase (EC 2.6.1.42). Genes: SAMN05421637_1376 (A0A1H6XBE3)
  L-leucine + 2-oxoglutarate = 4-methyl-2-oxopentanoate + L-glutamate [RHEA:18321]
  L-valine + 2-oxoglutarate = 3-methyl-2-oxobutanoate + L-glutamate [RHEA:24813]
  L-isoleucine + 2-oxoglutarate = (S)-3-methyl-2-oxopentanoate + L-glutamate [RHEA:24801]
Step 4 of 4: branched-chain-amino-acid transaminase (EC 2.6.1.42). Genes: SAMN05421637_1349 (A0A1H6X9A5)
  L-isoleucine + 2-oxoglutarate = (S)-3-methyl-2-oxopentanoate + L-glutamate [RHEA:24801]
  L-leucine + 2-oxoglutarate = 4-methyl-2-oxopentanoate + L-glutamate [RHEA:18321]
  L-valine + 2-oxoglutarate = 3-methyl-2-oxobutanoate + L-glutamate [RHEA:24813]

Pathway: L-valine biosynthesis (amino-acid biosynthesis) in Demequina mangrovi.
